Complex: Predicted complex FPR2-GPR155-NIPA2-SLC16A7 and others
Organism: Homo sapiens
Complex Portal accession: CPX-24493

Components:
SLC16A7 (Monocarboxylate transporter 2, UniProt O60669)
FPR2 (N-formyl peptide receptor 2, UniProt P25090)
GPR155 (Lysosomal cholesterol signaling protein, UniProt Q7Z3F1)
NIPA2 (Magnesium transporter NIPA2, UniProt Q8N8Q9)
TRIM4 (E3 ubiquitin-protein ligase TRIM4, UniProt Q9C037)

hu.MAP: huMAP3_07901.1
Evidence: machine learning method evidence used in automatic assertion (ECO:0008004)